One subsystem of Path2Models BMID000000140464, a genome-scale metabolic model of Plasmodium knowlesi (strain H): 23 reactions and 36 genes.
The model assigns no subsystems; reactions are grouped by the KEGG pathway of their KEGG reaction, so a group may be only a fragment of its pathway. Arrows are two-way because the pipeline did not curate directions.

1. selenophosphate:O-phospho-L-seryl-tRNA(Sec) selenium transferase, EC 2.9.1.2
   selenophosphate + H2O + O-Phosphoseryl-tRNA(Sec) <=> 2 phosphate + L-selenocysteinyl-tRNA(Sec)  (intracellular)
   Genes: PKNH_1304800 [PKH_130360]

2. 10-Formyltetrahydrofolate:L-methionyl-tRNA N-formyltransferase, EC 2.1.2.9
   (6S)-5,6,7,8-tetrahydrofolate + N-formylmethionyl-tRNA(fMet) <=> 10-formyltetrahydrofolate(2-) + Met-tRNA(Met)  (intracellular)
   Genes: PKNH_1413800 [PKH_141230]

3. L-Methionine:tRNAMet ligase (AMP-forming), EC 6.1.1.10
   H(+) + diphosphate(3-) + AMP + Met-tRNA(Met) <=> ATP + L-methionine zwitterion + tRNA(Met)  (intracellular)
   Genes: PKNH_0620100 [PKH_061980] or PKNH_0803700 [PKH_080360]

4. L-glutamate:tRNA(Glu) ligase (AMP-forming), EC 6.1.1.17, 6.1.1.24
   ATP + L-glutamate + tRNA(Glu) <=> diphosphate(3-) + AMP + L-glutamyl-tRNA(Glu)  (intracellular)
   Genes: PKNH_1114300 [PKH_111380] or PKNH_1251700 [PKH_120470]

5. L-Isoleucine:tRNA(Ile) ligase (AMP-forming), EC 6.1.1.5
   H(+) + diphosphate(3-) + AMP + L-isoleucyl-tRNA(Ile) <=> L-isoleucine zwitterion + ATP + tRNA(Ile)  (intracellular)
   Genes: PKNH_1267700 [PKH_122000]

6. L-Asparagine:tRNA(Asn) ligase (AMP-forming), EC 6.1.1.22
   H(+) + diphosphate(3-) + AMP + Asn-tRNA(Asn) <=> L-asparagine zwitterion + ATP + tRNA(Asn)  (intracellular)
   Genes: PKNH_0409400 [PKH_040840] or PKNH_1024000 [PKH_102330]

7. L-Histidine:tRNA(His) ligase (AMP-forming), EC 6.1.1.21
   H(+) + diphosphate(3-) + AMP + L-histidyl-tRNA(His) <=> L-histidine zwitterion + ATP + tRNA(His)  (intracellular)
   Genes: PKNH_0732700 [PKH_073210] or PKNH_1237200 [PKH_126120]

8. L-Phenylalanine:tRNA(Ala) ligase (AMP-forming), EC 6.1.1.20
   H(+) + diphosphate(3-) + AMP + L-phenylalanyl-tRNA(Phe) <=> ATP + tRNA(Phe) + L-phenylalanine  (intracellular)
   Genes: PKNH_0204000 [PKH_020370] or PKNH_0901600 [PKH_090120] or PKNH_1147000 [PKH_114620] or PKNH_1451500 [PKH_144910]

9. L-Arginine:tRNA(Arg) ligase (AMP-forming), EC 6.1.1.19
   2 H(+) + diphosphate(3-) + AMP + Arg-tRNA(Arg) <=> ATP + L-argininium(1+) + tRNA(Arg)  (intracellular)
   Genes: PKNH_1438200 [PKH_143570]

10. L-Glutamine:tRNA(Gln) ligase (AMP-forming), EC 6.1.1.18
   H(+) + diphosphate(3-) + AMP + Gln-tRNA(Gln) <=> ATP + L-glutamine zwitterion + tRNA(Gln)  (intracellular)
   Genes: PKNH_1268800 [PKH_122110]

11. L-Cysteine:tRNA(Cys) ligase (AMP-forming), EC 6.1.1.16
   H(+) + ATP + L-cysteine zwitterion + tRNA(Cys) <=> diphosphate(3-) + AMP + L-cysteinyl-tRNA(Cys)  (intracellular)
   Genes: PKNH_0815300 [PKH_081520]

12. glycine:tRNA(Gly) ligase (AMP-forming), EC 6.1.1.14
   H(+) + diphosphate(3-) + AMP + glycyl-tRNA(Gly) <=> glycine + ATP + tRNA(Gly)  (intracellular)
   Genes: PKNH_1337600 [PKH_132860]

13. L-Aspartate:tRNA(Asp) ligase (AMP-forming), EC 6.1.1.12, 6.1.1.23
   ATP + L-aspartate(1-) + tRNA(Asp) <=> diphosphate(3-) + AMP + L-aspartyl-tRNA(Asn)  (intracellular)
   Genes: PKNH_0210700 [PKH_021050] or PKNH_1018800 [PKH_101820]

14. L-Serine:tRNA(Ser) ligase (AMP-forming), EC 6.1.1.11
   H(+) + diphosphate(3-) + AMP + L-seryl-tRNA(Ser) <=> ATP + L-serine + tRNA(Ser)  (intracellular)
   Genes: PKNH_0312700 [PKH_030060] or PKNH_1435500 [PKH_143310]

15. L-serine:tRNASec ligase (AMP-forming), EC 6.1.1.11
   H(+) + ATP + L-serine + tRNA(Sec) <=> diphosphate(3-) + AMP + L-seryl-tRNA(Sec)  (intracellular)
   Genes: PKNH_0312700 [PKH_030060] or PKNH_1435500 [PKH_143310]

16. L-Valine:tRNAVal ligase (AMP-forming), EC 6.1.1.9
   H(+) + diphosphate(3-) + AMP + L-valyl-tRNA(Val) <=> L-valine zwitterion + ATP + tRNA(Val)  (intracellular)
   Genes: PKNH_0831500 [PKH_082900] or PKNH_1219800 [PKH_124410]

17. L-Alanine:tRNA(Ala) ligase (AMP-forming), EC 6.1.1.7
   H(+) + diphosphate(3-) + AMP + Ala-tRNA(Ala) <=> ATP + L-alanine zwitterion + tRNA(Ala)  (intracellular)
   Genes: PKNH_1103500 [PKH_110280]

18. L-Lysine:tRNALys ligase (AMP-forming), EC 6.1.1.6
   H(+) + ATP + L-lysinium(1+) + MNXM95609 <=> diphosphate(3-) + AMP + L-lysyl-tRNA(Lys)  (intracellular)
   Genes: PKNH_1250800 [PKH_120380]

19. L-Leucine:tRNA(Leu) ligase (AMP-forming), EC 6.1.1.4
   H(+) + diphosphate(3-) + AMP + Leu-tRNA(Leu) <=> L-leucine zwitterion + ATP + tRNA(Leu)  (intracellular)
   Genes: PKNH_1322300 [PKH_050270] or PKNH_1127400 [PKH_112670]

20. L-Threonine:tRNA(Thr) ligase (AMP-forming), EC 6.1.1.3
   H(+) + diphosphate(3-) + AMP + L-threonyl-tRNA(Thr) <=> L-threonine zwitterion + ATP + tRNA(Thr)  (intracellular)
   Genes: PKNH_0923900 [PKH_092360]

21. L-Tryptophan -tRNA(Trp) ligase (AMP-forming), EC 6.1.1.2
   H(+) + diphosphate(3-) + AMP + L-tryptophyl-tRNA(Trp) <=> ATP + tRNA(Trp) + L-tryptophan zwitterion  (intracellular)
   Genes: PKNH_1264400 [PKH_121680] or PKNH_1471700 [PKH_146940]

22. L-Tyrosine:tRNA(Tyr) ligase (AMP-forming), EC 6.1.1.1
   H(+) + diphosphate(3-) + AMP + L-tyrosyl-tRNA(Tyr) <=> ATP + L-tyrosine zwitterion + tRNA(Tyr)  (intracellular)
   Genes: PKNH_0110800 [PKH_011030] or PKNH_0915200 [PKH_091490]

23. L-proline:tRNA(Pro) ligase (AMP-forming), EC 6.1.1.15
   H(+) + diphosphate(3-) + AMP + L-prolyl-tRNA(Pro) <=> L-proline + ATP + tRNA(Pro)  (intracellular)
   Genes: PKNH_0723200 [PKH_072240] or PKNH_1433300 [PKH_143110]

Subsystem: Aminoacyl-tRNA biosynthesis